Organism: Myotis myotis. Proteins placed by automatic annotation (unreviewed entries).

Sub-pathway: D-glyceraldehyde 3-phosphate and acetaldehyde from 2-deoxy-alpha-D-ribose 1-phosphate
Step 2 of 2: deoxyribose-phosphate aldolase (EC 4.1.2.4). Genes: mMyoMyo1_003820 (A0A7J7Z1L4)
  2-deoxy-D-ribose 5-phosphate = D-glyceraldehyde 3-phosphate + acetaldehyde [RHEA:12821]

Pathway: 2-deoxy-D-ribose 1-phosphate degradation (carbohydrate degradation) in Myotis myotis.
